Polyprenyl Metabolism in Microbacterium mangrovi MUSC 115
Subsystem of EMBL GEMs Microbacterium mangrovi MUSC 115, a genome-scale metabolic model of Microbacterium mangrovi MUSC 115. It holds 4 reactions and 1 gene.
The model file names no subsystems; reactions are grouped by the subsystem or pathway that their identifiers have in BiGG, VMH, KEGG or MetaCyc, so a group may be only a fragment of its pathway.

reaction | equation | compartment | EC | gene rule | PMID
DCPDPS | Farnesyl diphosphate + 7 Isopentenyl diphosphate → 7 Diphosphate + (E,E,E,E,E,E,E,Z,Z) Decaprenyl diphosphate | cytosol | - | - | -
UDPDPS2 | Isopentenyl diphosphate + (E,E,E,E,E,E,E,Z,Z) Decaprenyl diphosphate → Diphosphate + Undecaprenyl diphosphate | cytosol | - | WP_039396608.1 | -
DPPS: Decaprenyl synthase | Farnesyl diphosphate + 7 Isopentenyl diphosphate → 7 Diphosphate + All trans Decaprenyl diphosphate | cytosol | 2.5.1.91 | - | -
UDPDPS: Undecaprenyl-diphosphate synthase | Isopentenyl diphosphate + All trans Decaprenyl diphosphate → Diphosphate + Undecaprenyl diphosphate | cytosol | - | WP_039396608.1 | -